EMBL GEMs Lactobacillus equi DSM 15833 JCM 10991: Nucleotide Metabolism
Organism: Lactobacillus equi DSM 15833 JCM 10991
6 reactions and 4 genes.
The model file names no subsystems; reactions are grouped by the subsystem or pathway that their identifiers have in BiGG, VMH, KEGG or MetaCyc, so a group may be only a fragment of its pathway.

- AMP + Inorganic triphosphate <-> ADP + Diphosphate in the cytosol. Adenylate kinase (Inorganic triphosphate) (EC 2.7.4.3), encoded by WP_023859583.1.
- CMP + H+ + H2O -> Ammonium + UMP in the cytosol. CMP deaminase (EC 3.5.4.12), encoded by WP_035187701.1.
- ATP + Ammonium + UTP -> ADP + CTP + 2 H+ + Phosphate in the cytosol. CTP synthase  NH3 (EC 6.3.4.2), encoded by WP_023859816.1.
- H+ + H2O + 5-Methylcytosine <-> Ammonium + Thymine in the cytosol. 5-Methylcytosine aminohydrolase (EC 3.5.4.1), encoded by WP_035187822.1.
- NADP+ -> NMN + 3',5'-cyclic adenosine monophosphate-2'-phosphate in the cytosol. Nicotinamide adenine dinucleotide phosphate cyclase, no gene assigned.
- H2O + 3',5'-cyclic adenosine monophosphate-2'-phosphate -> CAMP + H+ + Phosphate in the cytosol. 3',5'-cyclic adenylate-2'-phosphate 2'-phosphatase, no gene assigned.